A KEGG organism pathway
Organism: Rhodococcus globerulus (Prokaryotes > Bacteria > Actinomycetota > Rhodococcus)
The steps and any description are KEGG's general ones. This genome's genes are matched to them by orthology.

Reaction sequence 1
Step 1: L-Aspartate => 4-Phospho-L-aspartate. ATP + L-Aspartate <=> ADP + 4-Phospho-L-aspartate (R00480, EC 2.7.2.4). Catalysed by aspartate kinase: KYT97_21760.
Step 2: 4-Phospho-L-aspartate => L-Aspartate 4-semialdehyde. L-Aspartate 4-semialdehyde + Orthophosphate + NADP+ <=> 4-Phospho-L-aspartate + NADPH + H+ (R02291, EC 1.2.1.11). Catalysed by aspartate-semialdehyde dehydrogenase: KYT97_21765.
Step 3: L-Aspartate 4-semialdehyde <=> L-Homoserine. L-Homoserine + NAD+ <=> L-Aspartate 4-semialdehyde + NADH + H+ (R01773, EC 1.1.1.3). Catalysed by homoserine dehydrogenase: KYT97_26795. Alternatively: L-Homoserine + NADP+ <=> L-Aspartate 4-semialdehyde + NADPH + H+ (R01775, EC 1.1.1.3). Catalysed by homoserine dehydrogenase: KYT97_26795.
Step 4: L-Homoserine => O-Phospho-L-homoserine. ATP + L-Homoserine <=> ADP + O-Phospho-L-homoserine (R01771, EC 2.7.1.39). Catalysed by homoserine kinase: thrB (KYT97_26785).
Step 5: O-Phospho-L-homoserine => L-Threonine. O-Phospho-L-homoserine + H2O <=> L-Threonine + Orthophosphate (R01466, EC 4.2.3.1). Catalysed by threonine synthase: thrC (KYT97_26790).

Reaction sequence 2
Step 1: L-Aspartate => 4-Phospho-L-aspartate. Reaction R00480 (KYT97_21760), as in step 1 of reaction sequence 1.
Step 2: 4-Phospho-L-aspartate => L-Aspartate 4-semialdehyde. Reaction R02291 (KYT97_21765), as in step 2 of reaction sequence 1.
Step 3: L-Aspartate 4-semialdehyde => L-2,4-Diaminobutanoate. L-Glutamate + L-Aspartate 4-semialdehyde <=> 2-Oxoglutarate + L-2,4-Diaminobutanoate (R06977, EC 2.6.1.76). Catalysed by diaminobutyrate-2-oxoglutarate transaminase: ectB (KYT97_26060).
Step 4: L-2,4-Diaminobutanoate => N(gamma)-Acetyldiaminobutyrate. L-2,4-Diaminobutanoate + Acetyl-CoA <=> N(gamma)-Acetyldiaminobutyrate + CoA (R06978, EC 2.3.1.178). Catalysed by L-2,4-diaminobutyric acid acetyltransferase: ectA (KYT97_26055).
Step 5: N(gamma)-Acetyldiaminobutyrate => Ectoine. N(gamma)-Acetyldiaminobutyrate <=> H2O + Ectoine (R06979, EC 4.2.1.108). Catalysed by L-ectoine synthase: KYT97_26065.

Reaction sequence 3
Step 1: 3-Phospho-D-glycerate <=> 3-Phosphonooxypyruvate. 3-Phospho-D-glycerate + NAD+ <=> 3-Phosphonooxypyruvate + NADH + H+ (R01513, EC 1.1.1.95). Catalysed by D-3-phosphoglycerate dehydrogenase / 2-oxoglutarate reductase: serA (KYT97_25215).
Step 2: 3-Phosphonooxypyruvate <=> O-Phospho-L-serine. O-Phospho-L-serine + 2-Oxoglutarate <=> 3-Phosphonooxypyruvate + L-Glutamate (R04173, EC 2.6.1.52). Catalysed by phosphoserine aminotransferase: serC (KYT97_30060).
Step 3: O-Phospho-L-serine => L-Serine. O-Phospho-L-serine + H2O <=> L-Serine + Orthophosphate (R00582, EC 3.1.3.3). Catalysed by phosphoserine phosphatase: serB (KYT97_07070).

Reaction sequence 4
Step 1: Glycine + Lipoylprotein <=> [Protein]-S8-aminomethyldihydrolipoyllysine + CO2 (R03425, EC 1.4.4.2). Catalysed by glycine cleavage system P protein (glycine dehydrogenase): gcvP (KYT97_04810).
Step 2: [Protein]-S8-aminomethyldihydrolipoyllysine + Tetrahydrofolate <=> Dihydrolipoylprotein + 5,10-Methylenetetrahydrofolate + Ammonia (R04125, EC 2.1.2.10). Catalysed by glycine cleavage system T protein (aminomethyltransferase): gcvT (KYT97_06760).
Step 3: Dihydrolipoylprotein => Lipoylprotein. Dihydrolipoylprotein + NAD+ <=> Lipoylprotein + NADH + H+ (R03815, EC 1.8.1.4). Catalysed by dihydrolipoyl dehydrogenase: lpdA (KYT97_10890).
Step 4: From the substrate of step 2: Glycine + Tetrahydrofolate => Ammonia + 5,10-Methylenetetrahydrofolate. Glycine + Tetrahydrofolate + NAD+ <=> 5,10-Methylenetetrahydrofolate + Ammonia + CO2 + NADH + H+ (R01221, EC 1.4.1.27). Catalysed by glycine cleavage system P protein (glycine dehydrogenase): gcvP; dihydrolipoyl dehydrogenase: lpdA; glycine cleavage system T protein (aminomethyltransferase): gcvT; glycine cleavage system H protein: gcvH (KYT97_04835).

Reaction sequence 5
Step 1: L-Serine + L-Homocysteine => L-Cystathionine. L-Serine + L-Homocysteine <=> L-Cystathionine + H2O (R01290, EC 4.2.1.22). Catalysed by cystathionine beta-synthase: KYT97_28540.
Step 2: L-Cystathionine <=> L-Cysteine. L-Cystathionine + H2O <=> L-Cysteine + Ammonia + 2-Oxobutanoate (R01001, EC 4.4.1.1). Catalysed by cystathionine gamma-lyase: KYT97_00025.

Reaction sequence 6 (genes listed for only part of it)
Step 1: Betaine => N,N-Dimethylglycine. Reaction R13016. No gene is listed for this step.
Step 2: N,N-Dimethylglycine => Sarcosine. Reaction R01564 or R01565 or R13028. No gene is listed for this step.
Step 3: Sarcosine => Glycine. Sarcosine + H2O + Oxygen <=> Glycine + Formaldehyde + Hydrogen peroxide (R00610, EC 1.5.3.1). Catalysed by sarcosine oxidase: KYT97_11305.
Step 4: Glycine <=> L-Serine. 5,10-Methylenetetrahydrofolate + Glycine + H2O <=> Tetrahydrofolate + L-Serine (R00945, EC 2.1.2.1). Catalysed by glycine hydroxymethyltransferase: KYT97_28385.
Step 5: L-Serine => Pyruvate. L-Serine <=> Pyruvate + Ammonia (R00220, EC 4.3.1.19). Catalysed by threonine dehydratase: ilvA (KYT97_06335), KYT97_17260.

Further reactions
Betaine aldehyde => Betaine. Betaine aldehyde + NAD+ + H2O <=> Betaine + NADH + 2 H+ (R02565, EC 1.2.1.8). Catalysed by betaine-aldehyde dehydrogenase: KYT97_15045.
Betaine aldehyde => Betaine. Betaine aldehyde + NADP+ + H2O <=> Betaine + NADPH + 2 H+ (R02566, EC 1.2.1.8). Catalysed by betaine-aldehyde dehydrogenase: KYT97_15045.
Ectoine => 5-Hydroxyectoine. Ectoine + 2-Oxoglutarate + Oxygen <=> 5-Hydroxyectoine + Succinate + CO2 (R08050, EC 1.14.11.55). Catalysed by ectoine hydroxylase: KYT97_12215.
L-Threonine <=> Glycine. L-Threonine <=> Glycine + Acetaldehyde (R00751, EC 4.1.2.48). Catalysed by threonine aldolase: KYT97_17885.
Aminoacetone => Methylglyoxal. Aminoacetone + H2O + Oxygen <=> Methylglyoxal + Ammonia + Hydrogen peroxide (R02529, EC 1.4.3.4). Catalysed by monoamine oxidase: KYT97_23595.
Glycine <=> L-Allothreonine. L-Allothreonine <=> Glycine + Acetaldehyde (R06171, EC 4.1.2.48). Catalysed by threonine aldolase: KYT97_17885.
L-Threonine => 2-Oxobutanoate. L-Threonine <=> 2-Oxobutanoate + Ammonia (R00996, EC 4.3.1.19). Catalysed by threonine dehydratase: ilvA, KYT97_17260.
L-Serine => L-Cysteine. L-Serine + Hydrogen sulfide <=> L-Cysteine + H2O (R00891, EC 4.2.1.22). Catalysed by cystathionine beta-synthase: KYT97_28540.
L-Serine => Phosphatidylserine. CDP-diacylglycerol + L-Serine <=> CMP + Phosphatidylserine (R01800, EC 2.7.8.8). Catalysed by CDP-diacylglycerol---serine O-phosphatidyltransferase: KYT97_11030.
L-Serine => L-Tryptophan. L-Serine + Indoleglycerol phosphate <=> L-Tryptophan + D-Glyceraldehyde 3-phosphate + H2O (R02722, EC 4.2.1.20). Catalysed by tryptophan synthase alpha chain: trpA (KYT97_05530); tryptophan synthase beta chain: trpB (KYT97_05535); tryptophan synthase beta chain: KYT97_23385.
D-Glycerate => 2-Phospho-D-glycerate. D-Glycerate + ATP <=> 2-Phospho-D-glycerate + ADP (R08572, EC 2.7.1.165). Catalysed by glycerate 2-kinase: KYT97_06730.
2-Phospho-D-glycerate <=> 3-Phospho-D-glycerate (R01518, EC 5.4.2.11). Catalysed by 2,3-bisphosphoglycerate-dependent phosphoglycerate mutase: KYT97_10510.

Name of this pathway: Glycine, serine and threonine metabolism - Rhodococcus globerulus
KEGG pathway rgo00260
Class: Metabolism > Amino acid metabolism

Modules complete in this genome
Serine biosynthesis, glycerate-3P => serine (M00020)
Ectoine biosynthesis, aspartate => ectoine (M00033)
Cysteine biosynthesis, homocysteine + serine => cysteine (M00338)
Threonine biosynthesis, aspartate => homoserine => threonine (M00018)
Glycine cleavage system (M00621)
